One subsystem of Path2Models BMID000000140883, a genome-scale metabolic model of Methanopyrus kandleri (strain AV19 / DSM 6324 / JCM 9639 / NBRC 100938): 2 reactions and 3 genes.
The model assigns no subsystems; reactions are grouped by the KEGG pathway of their KEGG reaction, so a group may be only a fragment of its pathway. Arrows are two-way because the pipeline did not curate directions.

- H(+) + pyridoxal 5'-phosphate + 3 H2O + L-glutamate + phosphate ⇌ D-ribulose 5-phosphate(2-) + L-glutamine zwitterion + D-glyceraldehyde 3-phosphate in the intracellular. Pyridoxal 5-phosphate synthase (EC 4.3.3.6), encoded by pdxT or pdxS.
- H2O + 4-(phosphonooxy)-L-threonine ⇌ 4-hydroxy-L-threonine + phosphate in the intracellular. O-Phospho-4-hydroxy-L-threonine phospho-lyase (adding water) (EC 4.2.3.1), encoded by thrC.

Subsystem: Vitamin B6 metabolism